One subsystem of AGORA2 Arcobacter butzleri ED 1, a genome-scale metabolic model of Arcobacter butzleri ED 1, version 2.01: 5 reactions and 8 genes.

- D-Mannose 1-phosphate <-> D-Mannose 6-phosphate in the cytosol. Phosphomannomutase (EC 5.4.2.8), encoded by ABED_RS03920 or ABED_RS08140.
- H2O + NAD+ + Salicylaldehyde <-> 2 H+ + NADH + Salicylic acid, o-Hydroxybenzoic acid in the cytosol. salicylaldehyde:NAD+ oxidoreductase, encoded by WP_014469166.1 or ABED_RS08255.
- D-glucose <-> D-Fructose in the cytosol. xylose isomerase (EC 5.3.1.5), encoded by ABED_RS03910 or WP_014468474.1.
- ATP + D-Fructose -> ADP + D-Fructose 1-phosphate + H+ in the cytosol. Ketohexokinase (EC 2.7.1.3), encoded by WP_014468125.1.
- D-Fructose 1-phosphate <-> Dihydroxyacetone phosphate + D-Glyceraldehyde in the cytosol. D-Fructose 1-Phosphate D-Glyceraldehyde-3-Phosphate-Lyase (EC 4.1.2.13), encoded by ABED_RS01800.

Genes: ABED_RS01800, WP_014468125.1, ABED_RS03920, ABED_RS08140, WP_014469166.1, ABED_RS08255, ABED_RS03910, WP_014468474.1

Subsystem: Fructose and mannose metabolism